Organism: Oryza punctata
Source: PlantRegMap (part 1 of 7)
Method: promoter scan with the factor's binding motif, no further support

Genes with the motif in their promoter (13273):
OPUNC06G15240, OPUNC03G05680, OPUNC07G13100, OPUNC06G07720, OPUNC12G06920, OPUNC01G12650, OPUNC05G20510, OPUNC07G22960, OPUNC04G22470, OPUNC03G16300, OPUNC09G14010, OPUNC03G26480, OPUNC12G02160, OPUNC11G02730, OPUNC07G07610, OPUNC01G25490, OPUNC02G18660, OPUNC04G09100, OPUNC11G08770, OPUNC09G17680, OPUNC07G00040, OPUNC05G09350, OPUNC10G04320, OPUNC08G02300, OPUNC05G14540,
OPUNC05G10130, OPUNC09G05620, OPUNC02G29990, OPUNC09G03950, OPUNC03G06980, OPUNC07G06380, OPUNC09G10250, OPUNC08G00720, OPUNC03G35370, OPUNC04G02010, OPUNC02G05090, OPUNC03G26990, OPUNC01G32450, OPUNC05G15520, OPUNC03G01910, OPUNC01G28870, OPUNC05G11130, OPUNC02G13590, OPUNC01G26130, OPUNC01G14560, OPUNC01G06080, OPUNC12G13930, OPUNC03G33390, OPUNC07G16700, OPUNC05G25790,
OPUNC01G20800, OPUNC01G03550, OPUNC03G12240, OPUNC11G15000, OPUNC06G16860, OPUNC03G36020, OPUNC05G16680, OPUNC05G16700, OPUNC03G15040, OPUNC08G16710, OPUNC11G14300, OPUNC08G13800, OPUNC04G06750, EPlOPUG00000002394, OPUNC11G02000, OPUNC01G23110, OPUNC03G13650, OPUNC07G06020, OPUNC07G05520, OPUNC03G01580, OPUNC04G02040, OPUNC08G08400, OPUNC10G14600, OPUNC12G00110, OPUNC11G01400,
EPlOPUG00000003275, OPUNC03G31600, OPUNC06G21410, EPlOPUG00000005036, OPUNC05G09490, EPlOPUG00000003612, OPUNC01G14460, OPUNC08G03970, OPUNC03G38350, OPUNC03G16470, OPUNC07G21560, OPUNC01G40220, OPUNC09G13630, OPUNC03G26100, OPUNC10G02500, OPUNC02G20070, EPlOPUG00000000470, OPUNC09G14380, OPUNC08G14950, OPUNC01G44540, OPUNC10G01690, OPUNC04G14020, OPUNC01G05660, OPUNC03G08230, OPUNC12G04180,
OPUNC01G17940, OPUNC08G19200, OPUNC03G05870, OPUNC08G09890, OPUNC05G10530, OPUNC08G00560, OPUNC01G21160, OPUNC04G11020, OPUNC11G02840, OPUNC10G10460, OPUNC07G13040, OPUNC09G12120, OPUNC11G14540, OPUNC03G25850, OPUNC03G28850, OPUNC03G29010, OPUNC08G04000, OPUNC07G20060, OPUNC08G20570, OPUNC01G09830, OPUNC01G15460, OPUNC02G35130, OPUNC01G09800, OPUNC02G23410, OPUNC01G40240,
OPUNC08G20230, OPUNC06G23400, OPUNC11G19440, OPUNC05G08030, OPUNC02G27460, OPUNC11G10880, OPUNC10G08260, OPUNC08G12400, OPUNC01G41170, OPUNC02G34200, OPUNC07G04130, OPUNC05G14210, OPUNC01G05440, OPUNC09G15760, OPUNC03G32610, EPlOPUG00000002852, OPUNC03G18830, OPUNC01G31700, OPUNC09G07750, OPUNC11G03040, OPUNC10G08860, OPUNC01G00550, OPUNC11G05490, OPUNC01G08220, OPUNC10G07140,
OPUNC11G18230, OPUNC04G03710, OPUNC04G27360, OPUNC03G15200, OPUNC06G16570, OPUNC08G04690, OPUNC06G23750, OPUNC11G08780, OPUNC03G36250, OPUNC01G39430, OPUNC05G07650, OPUNC02G23420, OPUNC09G12550, OPUNC11G14410, OPUNC02G17900, OPUNC10G07280, OPUNC01G38820, OPUNC03G22900, OPUNC08G09050, OPUNC03G35620, OPUNC05G15050, OPUNC07G23450, OPUNC03G38800, OPUNC02G30580, OPUNC05G00110,
OPUNC12G15730, OPUNC01G30720, OPUNC01G04660, OPUNC01G28460, OPUNC03G28950, OPUNC10G18200, OPUNC06G12050, OPUNC01G23130, OPUNC06G12900, OPUNC02G22280, OPUNC10G04750, OPUNC07G02510, OPUNC09G11400, OPUNC11G06780, OPUNC09G14920, OPUNC05G17900, OPUNC08G00920, OPUNC11G15370, OPUNC01G00120, OPUNC09G00490, OPUNC10G17510, OPUNC10G17010, OPUNC10G15860, OPUNC09G09800, OPUNC02G18100,
OPUNC05G02060, OPUNC04G01790, OPUNC05G12140, OPUNC12G00300, OPUNC01G26110, OPUNC07G11600, OPUNC02G05970, OPUNC04G24290, OPUNC01G36190, OPUNC01G09470, OPUNC06G06930, OPUNC06G03180, OPUNC10G07870, EPlOPUG00000000930, OPUNC02G02950, OPUNC03G13180, OPUNC06G18870, OPUNC02G01050, OPUNC05G22750, OPUNC02G13160, OPUNC06G04820, OPUNC10G07170, OPUNC05G04200, OPUNC12G01690, OPUNC01G09440,
OPUNC03G38920, OPUNC12G09620, OPUNC08G16490, OPUNC08G21950, OPUNC10G16540, OPUNC03G33540, OPUNC02G03160, OPUNC03G16520, OPUNC04G13120, OPUNC12G07680, OPUNC12G01390, OPUNC02G18220, OPUNC11G07560, OPUNC03G36860, OPUNC01G41320, OPUNC04G00310, OPUNC01G03890, EPlOPUG00000003651, OPUNC01G03850, OPUNC01G10170, OPUNC11G09580, OPUNC06G07620, OPUNC09G07040, OPUNC07G20510, OPUNC03G30760,
OPUNC12G07880, OPUNC07G13420, OPUNC08G16290, OPUNC01G33980, OPUNC05G12670, OPUNC01G34080, OPUNC03G23090, OPUNC01G07030, OPUNC10G17070, OPUNC01G25360, OPUNC01G06570, OPUNC05G22620, OPUNC06G24190, OPUNC07G20460, OPUNC04G25910, OPUNC04G00700, OPUNC01G16990, OPUNC11G10280, OPUNC01G19840, OPUNC01G26810, EPlOPUG00000001752, OPUNC12G03420, OPUNC10G16150, OPUNC09G09030, OPUNC05G03420,
OPUNC03G34170, OPUNC01G29980, OPUNC02G24620, OPUNC07G18240, OPUNC09G07390, OPUNC03G29760, OPUNC04G08150, OPUNC11G04330, OPUNC01G30260, OPUNC01G35830, OPUNC09G10700, OPUNC03G28750, OPUNC10G08850, OPUNC07G03070, OPUNC09G08660, OPUNC08G00250, OPUNC03G02070, OPUNC02G04370, OPUNC03G06570, OPUNC06G08290, OPUNC01G10820, OPUNC02G30110, OPUNC09G09570, OPUNC01G38220, OPUNC03G20450,
OPUNC02G08650, OPUNC01G43610, OPUNC06G18400, OPUNC12G16210, OPUNC04G10930, OPUNC01G19900, OPUNC01G33940, OPUNC10G18250, OPUNC01G02310, OPUNC10G10850, OPUNC10G00800, OPUNC07G20950, OPUNC03G31260, EPlOPUG00000004405, OPUNC06G14370, OPUNC05G14930, OPUNC11G19160, OPUNC09G15650, OPUNC08G22030, OPUNC02G23930, OPUNC02G17980, OPUNC03G26860, OPUNC02G32970, OPUNC02G06450, OPUNC04G25380,
OPUNC01G41560, OPUNC05G25500, OPUNC06G16730, OPUNC08G20920, OPUNC06G04850, OPUNC11G02450, OPUNC01G16000, OPUNC05G00490, OPUNC04G26690, OPUNC11G14390, OPUNC06G09630, OPUNC05G21660, OPUNC09G06840, OPUNC01G27730, OPUNC05G06550, OPUNC02G10160, OPUNC03G13870, OPUNC09G01930, OPUNC10G03230, OPUNC05G15410, OPUNC06G16360, OPUNC05G12630, OPUNC06G03690, OPUNC05G03330, OPUNC08G15290,
OPUNC12G18280, OPUNC08G14830, OPUNC06G08910, OPUNC07G14090, EPlOPUG00000004098, OPUNC12G03230, OPUNC02G07160, OPUNC01G17960, EPlOPUG00000003560, OPUNC09G01270, OPUNC08G06880, OPUNC05G07690, OPUNC02G22270, OPUNC04G27180, OPUNC09G08900, OPUNC09G01050, OPUNC12G08450, OPUNC04G18480, OPUNC06G10170, OPUNC03G31610, OPUNC12G02720, OPUNC09G00310, OPUNC09G02050, OPUNC08G18920, OPUNC04G20360,
OPUNC08G17410, OPUNC01G44550, OPUNC02G11790, OPUNC03G01380, RBCS, OPUNC05G11980, OPUNC04G17210, OPUNC05G08570, OPUNC06G02900, OPUNC12G09730, OPUNC06G09150, OPUNC03G33710, OPUNC02G34430, OPUNC10G16790, OPUNC05G03890, OPUNC10G16740, OPUNC11G13050, OPUNC11G02070, OPUNC08G18860, OPUNC12G02210, OPUNC02G09290, EPlOPUG00000000162, OPUNC02G31550, OPUNC03G08150, OPUNC07G23710,
OPUNC01G39770, OPUNC08G10670, OPUNC12G14260, OPUNC01G42550, OPUNC02G25190, OPUNC03G38680, OPUNC05G22360, OPUNC06G05520, OPUNC08G21540, OPUNC02G08350, OPUNC03G10970, OPUNC01G02440, OPUNC03G18330, OPUNC06G23430, OPUNC12G06960, OPUNC04G23180, OPUNC05G01080, OPUNC04G22740, OPUNC06G23420, OPUNC02G15230, OPUNC06G10890, OPUNC03G04250, OPUNC05G16480, OPUNC09G07180, OPUNC07G02590,
OPUNC05G10980, OPUNC11G03900, OPUNC07G07370, OPUNC08G09930, OPUNC04G04310, OPUNC06G16430, EPlOPUG00000000067, OPUNC05G22900, OPUNC10G16440, OPUNC03G35160, OPUNC03G16090, OPUNC09G17540, OPUNC11G17940, OPUNC04G17100, OPUNC06G18340, OPUNC02G19730, OPUNC10G09990, OPUNC06G05490, OPUNC03G16450, OPUNC06G16040, OPUNC02G14810, OPUNC03G38310, OPUNC01G26000, OPUNC02G02840, OPUNC04G10270,
OPUNC02G01200, OPUNC01G21010, OPUNC06G05740, OPUNC01G19230, OPUNC01G37410, OPUNC06G08040, OPUNC03G04410, OPUNC12G05470, OPUNC03G19200, OPUNC04G00260, OPUNC02G15040, OPUNC05G20140, OPUNC01G07690, OPUNC07G20450, OPUNC07G21380, OPUNC03G07550, OPUNC05G21570, OPUNC02G35400, OPUNC01G33840, OPUNC10G08520, OPUNC09G03870, OPUNC10G05420, OPUNC03G32040, OPUNC03G02950, OPUNC04G27200,
OPUNC07G01980, OPUNC08G13480, OPUNC10G05340, OPUNC10G10750, OP_Ba0021N11.22, OPUNC07G01990, OPUNC01G12780, OPUNC02G32170, OPUNC01G23310, OPUNC03G05250, OPUNC03G12080, OPUNC02G11310, OPUNC12G16860, OPUNC07G22230, OPUNC01G10270, OPUNC09G05120, OPUNC01G41000, OPUNC07G04840, OPUNC05G03250, OPUNC03G33960, OPUNC05G08950, OPUNC06G22730, OPUNC04G10680, OPUNC12G16090, OPUNC02G12320,
OPUNC01G27390, OPUNC03G06010, OPUNC06G08980, OPUNC03G03680, OPUNC03G23230, OPUNC07G21020, OPUNC08G19490, OPUNC05G16850, OPUNC08G12520, OPUNC04G22790, OPUNC12G02240, OPUNC10G01640, OPUNC12G14200, OPUNC05G00910, OPUNC06G07410, OPUNC07G17450, OPUNC01G36290, OPUNC02G01360, OPUNC09G07800, OPUNC12G12940, OPUNC08G17300, OPUNC05G19400, EPlOPUG00000000654, OPUNC07G06630, OPUNC03G32280,
OPUNC05G13650, OPUNC03G38620, OPUNC03G24960, OPUNC01G23950, OPUNC05G18180, EPlOPUG00000001895, EPlOPUG00000001132, OPUNC08G00900, OPUNC07G06370, OPUNC03G06880, OPUNC12G09250, OPUNC09G02560, OPUNC05G18170, OPUNC09G16510, OPUNC09G12380, OPUNC01G43810, OPUNC07G06570, OPUNC11G10120, OPUNC12G12850, OPUNC07G25090, OPUNC09G10480, OPUNC07G03100, OPUNC11G12490, EPlOPUG00000002832, OPUNC01G23350,
OPUNC07G25110, OPUNC10G07700, OPUNC03G32860, OPUNC07G22380, OPUNC08G17460, OPUNC08G06650, OPUNC06G17700, OPUNC06G19990, OPUNC01G23290, OPUNC07G18060, EPlOPUG00000002232, OPUNC05G01290, OPUNC11G00530, OPUNC06G24380, OPUNC07G00960, OPUNC01G32460, OPUNC11G18190, OPUNC01G17690, OPUNC07G02300, OPUNC11G08050, OPUNC02G28230, OPUNC01G38110, OPUNC01G19660, OPUNC03G18680, OPUNC06G24410,
OPUNC09G12800, OPUNC02G10370, OPUNC05G25320, OPUNC07G09290, OPUNC02G12260, OPUNC01G33540, OPUNC11G15650, OPUNC06G21130, OPUNC07G24260, OPUNC06G07220, OPUNC04G10990, OPUNC02G32040, OPUNC03G28540, OPUNC10G04890, OPUNC11G05890, OPUNC03G19330, OPUNC01G40470, OPUNC12G14410, OPUNC02G23010, OPUNC01G18090, OPUNC07G00220, EPlOPUG00000002469, OPUNC01G25090, OPUNC04G21410, OPUNC05G09130,
OPUNC11G07040, OPUNC02G11860, OPUNC11G03140, OPUNC01G14710, OPUNC09G14970, OPUNC08G19860, OPUNC04G25660, EPlOPUG00000001701, OPUNC04G14650, OPUNC04G09310, OPUNC02G25660, OPUNC03G23150, OPUNC03G32780, OPUNC02G21040, OPUNC03G23290, OPUNC08G20850, OPUNC07G18130, OPUNC10G14100, OPUNC04G08350, OPUNC12G11850, OPUNC11G06070, OPUNC04G27230, OPUNC06G25370, OPUNC07G14510, OPUNC11G17760,
OPUNC04G02590, OPUNC10G07260, OPUNC02G18380, OPUNC05G01640, OPUNC03G10860, OPUNC11G06570, OPUNC12G03470, OPUNC03G22450, OPUNC08G12090, OPUNC11G07890, OPUNC07G09330, OPUNC12G17170, OPUNC04G08990, OPUNC04G00970, OPUNC03G38870, OPUNC12G17540, OPUNC03G16270, OPUNC04G00840, EPlOPUG00000001389, OPUNC06G04770, OPUNC06G11150, OPUNC02G10570, OPUNC05G15380, OPUNC08G16830, OPUNC04G00400,
OPUNC02G24940, OPUNC08G05290, OPUNC01G23240, OPUNC03G19160, OPUNC09G18270, OPUNC12G13210, OPUNC01G10310, OPUNC05G23790, OPUNC05G25050, OPUNC03G36470, OPUNC04G07690, EPlOPUG00000004138, EPlOPUG00000000045, OPUNC12G15900, OPUNC06G00930, OPUNC10G10580, OPUNC03G30240, OPUNC02G16410, OPUNC11G19510, OPUNC01G27430, OPUNC05G03560, OPUNC01G04350, OPUNC12G05080, OPUNC03G24770, OPUNC02G35590,
OPUNC02G18570, OPUNC06G06980, OPUNC03G26340, OPUNC09G02690, OPUNC06G06910, OPUNC05G21670, OPUNC11G13740, OPUNC04G16600, OPUNC01G31330, OPUNC01G11870, OPUNC06G21780, OPUNC03G12390, OPUNC03G11900, OPUNC11G18980, EPlOPUG00000001483, OPUNC03G34940, OPUNC09G08420, OPUNC04G27120, OPUNC04G19360, OPUNC03G31470, OPUNC05G14060, OPUNC03G06610, OPUNC02G34440, OPUNC01G06880, EPlOPUG00000001466,
OPUNC08G16980, OPUNC12G10760, EPlOPUG00000003949, OPUNC10G16120, OPUNC03G19760, OPUNC02G06100, OPUNC04G18290, OPUNC11G05720, OPUNC05G06350, OPUNC01G10740, OPUNC04G03120, OPUNC03G03020, OPUNC05G06080, OPUNC11G05080, OPUNC09G00340, OPUNC09G18670, EPlOPUG00000001489, OPUNC05G22610, EPlOPUG00000004426, OPUNC11G17530, OPUNC03G16440, OPUNC07G12820, OPUNC08G16300, OPUNC08G00940, OPUNC11G11420,
EPlOPUG00000003670, OPUNC01G10320, OPUNC05G14590, OPUNC03G30460, OPUNC02G00120, OPUNC01G16340, OPUNC01G15670, OPUNC06G08950, OPUNC06G05030, OPUNC12G17510, OPUNC07G19090, OPUNC03G27100, OPUNC04G10190, OPUNC11G06960, OPUNC03G12660, OPUNC01G10510, OPUNC03G24480, OPUNC01G08310, OPUNC03G22720, OPUNC08G08590, OPUNC03G15430, OPUNC12G02830, OPUNC07G13300, OPUNC08G11980, OPUNC02G01490,
EPlOPUG00000002753, EPlOPUG00000005120, OPUNC01G09360, OPUNC09G17110, EPlOPUG00000002098, OPUNC03G16100, OPUNC03G08340, OPUNC04G18050, OPUNC03G13360, OPUNC05G14080, OPUNC04G00790, OPUNC07G06650, OPUNC03G04560, OPUNC11G02050, OPUNC03G34460, OPUNC03G37120, OPUNC02G24860, OPUNC03G12090, OPUNC07G06560, OPUNC09G00580, OPUNC03G10700, OPUNC03G22330, OPUNC01G09380, OPUNC06G21960, OPUNC07G15040,
OPUNC09G15920, OPUNC08G20810, EPlOPUG00000000966, OPUNC08G09940, OPUNC01G14090, OPUNC01G19070, OPUNC04G16120, OPUNC01G20300, OPUNC08G04550, OPUNC01G22290, OPUNC07G22540, OPUNC05G24260, OPUNC04G18210, OPUNC09G05200, OPUNC06G02570, OPUNC11G16360, OPUNC03G38900, OPUNC08G13990, OPUNC08G11430, OPUNC06G24450, OPUNC03G31080, OPUNC12G10770, OPUNC04G08200, OPUNC06G21740, OPUNC07G01900,
OPUNC07G12270, OPUNC03G20330, OPUNC10G12660, OPUNC05G11250, OPUNC02G02330, OPUNC09G17760, OPUNC10G09770, OPUNC09G11930, OPUNC01G04550, OPUNC03G17900, OPUNC12G02020, OPUNC12G12000, OPUNC03G32810, OPUNC07G15970, OPUNC03G30010, OPUNC02G06050, OPUNC10G11380, OPUNC02G32960, OPUNC10G03510, OPUNC09G18640, OPUNC12G13520, OPUNC03G27050, OPUNC07G01280, OPUNC10G13750, OPUNC12G07890,
OPUNC08G20660, OPUNC01G34220, OPUNC04G01460, OPUNC01G09170, OPUNC03G18590, OPUNC03G05380, OPUNC01G07350, OPUNC03G25970, OPUNC06G11600, OPUNC12G16450, OPUNC01G06380, OPUNC01G31380, OPUNC06G14030, OPUNC07G06290, OPUNC03G13330, OPUNC09G12460, OPUNC12G01950, EPlOPUG00000000798, OPUNC02G10440, OPUNC08G10000, OPUNC08G14780, OPUNC03G18090, OPUNC11G14720, OPUNC06G04350, OPUNC04G22260,
OPUNC01G30600, OPUNC02G16650, OPUNC07G14130, OPUNC03G12140, OPUNC04G13600, OPUNC06G05620, OPUNC06G00440, OPUNC02G20660, OPUNC10G13820, OPUNC11G14510, OPUNC09G01560, OPUNC02G02790, OPUNC05G03760, OPUNC11G03440, OPUNC03G03270, OPUNC08G02510, OPUNC01G24880, OPUNC03G04500, OPUNC10G00230, OPUNC03G09810, OPUNC07G10270, OPUNC12G00210, OPUNC07G13540, OPUNC06G22750, OPUNC05G22270,
OPUNC03G32290, OPUNC07G16650, OPUNC01G40420, OPUNC09G08110, OPUNC07G25890, OPUNC08G08410, OPUNC02G14800, OPUNC03G11180, OPUNC05G22440, OPUNC03G03650, OPUNC05G09620, OPUNC05G11330, OPUNC02G02460, OPUNC11G16780, OPUNC08G00930, OPUNC12G17150, OPUNC09G13210, OPUNC08G03270, OPUNC04G10700, OPUNC04G13000, OPUNC02G02040, OPUNC02G16710, OPUNC03G20380, OPUNC03G35350, OPUNC07G20730,
OPUNC08G09470, OPUNC08G07670, OPUNC01G12250, OPUNC05G19070, OPUNC01G33020, OPUNC04G21330, OPUNC05G20540, OPUNC01G38020, OPUNC03G30780, OPUNC02G04520, OPUNC02G01240, OPUNC05G07290, OPUNC11G06760, OPUNC01G19340, OPUNC01G09510, OPUNC12G04900, OPUNC09G17940, OPUNC03G27170, OPUNC10G12540, OPUNC06G21290, OPUNC03G13290, OPUNC03G10520, OPUNC12G10890, OPUNC04G08120, OPUNC12G04690,
OPUNC01G08740, OPUNC07G25490, OPUNC04G17060, OPUNC07G15830, OPUNC11G19760, OPUNC01G29390, OPUNC10G07420, OPUNC10G05750, OPUNC10G03350, OPUNC12G03200, OPUNC02G28970, OPUNC07G20550, OPUNC08G21180, OPUNC02G33760, OPUNC04G25140, OPUNC08G08370, EPlOPUG00000000904, OPUNC01G11210, OPUNC06G19020, OPUNC09G12130, EPlOPUG00000003577, OPUNC04G01680, OPUNC01G08860, OPUNC01G13840, OPUNC07G07090,
OPUNC02G28940, OPUNC08G03040, OPUNC11G18530, OPUNC01G40800, EPlOPUG00000005063, OPUNC12G09320, OPUNC01G35540, OPUNC11G15390, OPUNC02G06120, OPUNC06G09060, OPUNC12G16000, EPlOPUG00000004370, OPUNC04G19730, OPUNC04G14710, OPUNC11G06270, OPUNC03G17180, OPUNC12G03180, OPUNC09G13260, OPUNC01G04640, OPUNC05G16660, OPUNC11G15990, OPUNC03G08130, OPUNC04G05760, OPUNC01G29370, OPUNC04G13670,
OPUNC06G14260, OPUNC06G03620, OPUNC07G08920, OPUNC01G07520, OPUNC12G09330, OPUNC05G01480, OPUNC04G00660, OPUNC09G15430, OPUNC01G08890, OPUNC02G16720, OPUNC03G04130, OPUNC06G02230, OPUNC06G12460, OPUNC03G09480, OPUNC06G01590, OPUNC12G01960, OPUNC02G09430, OPUNC02G35220, OPUNC03G20430, OPUNC05G02550, OPUNC06G09290, OPUNC03G38230, OPUNC03G14440, OPUNC03G32070, OPUNC06G18640,
OPUNC06G01110, OPUNC01G02670, OPUNC05G24690, OPUNC01G21140, OPUNC12G04950, OPUNC01G00840, OPUNC01G20980, OPUNC05G08590, OPUNC03G29350, OPUNC03G10310, EPlOPUG00000003965, OPUNC04G18260, OPUNC03G20240, OPUNC09G15520, OPUNC10G16890, OPUNC07G03370, OPUNC01G35000, OPUNC02G04820, OPUNC02G16400, OPUNC11G06670, OPUNC06G21760, OPUNC01G44670, OPUNC09G09070, OPUNC06G12390, OPUNC01G11020,
OPUNC03G37280, OPUNC05G13380, OPUNC02G07620, EPlOPUG00000004696, OPUNC05G06430, OPUNC06G19880, OPUNC01G07010, OPUNC08G12580, OPUNC03G21720, OPUNC07G23520, OPUNC01G05120, OPUNC05G12200, OPUNC01G30350, OPUNC01G39540, OPUNC03G01280, OPUNC06G23920, OPUNC04G10520, OPUNC11G18610, OPUNC01G25310, OPUNC11G12420, OPUNC07G24610, OPUNC06G10280, OPUNC06G03780, OPUNC11G00680, OPUNC02G18930,
OPUNC02G08430, OPUNC04G21400, OPUNC08G03700, OPUNC08G20700, OPUNC11G14000, OPUNC01G30950, OPUNC08G21720, OPUNC04G17620, OPUNC02G21100, OPUNC04G02450, OPUNC08G20220, OPUNC01G08130, OPUNC02G17820, OPUNC03G03670, OPUNC12G06020, OPUNC01G16160, OPUNC08G14570, OPUNC06G24860, OPUNC07G01680, OPUNC04G23520, EPlOPUG00000002081, OPUNC11G04770, OPUNC07G03690, OPUNC12G18570, OPUNC07G09660,
OPUNC04G18570, OPUNC04G11030, OPUNC04G20340, OPUNC01G19690, OPUNC02G14590, OPUNC06G19810, OPUNC09G13830, OPUNC02G10010, OPUNC11G17580, OPUNC04G07090, OPUNC08G03420, OPUNC09G16980, OPUNC05G18220, OPUNC02G35190, EPlOPUG00000003331, OPUNC02G18960, OPUNC02G31000, OPUNC11G07750, OPUNC01G15990, OPUNC07G20210, OPUNC06G14690, OPUNC11G12110, OPUNC03G14260, OPUNC05G09740, OPUNC12G15770,
OPUNC05G09460, OPUNC08G03030, OPUNC07G21160, OPUNC01G34570, OPUNC09G02460, OPUNC04G15000, OPUNC01G21150, OPUNC07G05820, OPUNC02G00710, OPUNC01G19870, EFTS, OPUNC12G04640, OPUNC02G11570, EPlOPUG00000002023, OPUNC06G08420, OPUNC09G16500, EPlOPUG00000005173, OPUNC01G34000, OPUNC03G25960, OPUNC06G25850, OPUNC10G10160, OPUNC09G15870, EPlOPUG00000005005, OPUNC03G34850, OPUNC02G04420,
OPUNC06G14650, OPUNC04G11180, OPUNC11G15770, OPUNC06G16400, OPUNC06G03980, EPlOPUG00000001771, OPUNC04G00560, OPUNC01G27870, OPUNC03G23700, OPUNC08G20670, OPUNC07G20820, OPUNC07G17530, OPUNC03G36400, OPUNC01G04930, OPUNC10G18050, OPUNC05G19940, OPUNC10G14670, OPUNC01G30960, OPUNC08G02270, OPUNC06G03250, OPUNC11G13390, OPUNC12G09100, OPUNC10G00930, OPUNC12G08590, OPUNC02G02030,
OPUNC03G32350, OPUNC01G12620, OPUNC07G21880, OPUNC01G23340, OPUNC02G14490, OPUNC07G01610, OPUNC04G06690, OPUNC07G16020, OPUNC08G17830, OPUNC03G36900, OPUNC01G09490, OPUNC12G10840, OPUNC01G44770, OPUNC04G06110, OPUNC04G07980, OPUNC06G18310, OPUNC07G21210, OPUNC11G16480, OPUNC06G24530, OPUNC03G26820, OPUNC11G11790, OPUNC09G08650, OPUNC01G03800, OPUNC03G24810, OPUNC04G24230,
OPUNC08G20270, OPUNC02G19360, OPUNC05G14970, OPUNC09G08480, OPUNC03G14230, OPUNC10G06520, OPUNC10G07600, OPUNC05G18100, OPUNC07G21690, OPUNC06G23320, OPUNC11G11480, OPUNC05G23200, OPUNC03G16030, OPUNC09G17390, OPUNC05G13670, OPUNC07G12240, OPUNC01G08820, OPUNC04G09560, OPUNC06G09330, OPUNC08G13560, OPUNC10G13680, OPUNC09G08000, OPUNC02G16280, OPUNC02G32480, OPUNC08G13350,
OPUNC03G13440, OPUNC04G07140, OPUNC08G12860, OPUNC10G07450, OPUNC07G05610, OPUNC10G14030, OPUNC03G31440, OPUNC07G24400, OPUNC11G10790, OPUNC07G23650, OPUNC04G14170, OPUNC06G11510, OPUNC03G13460, OPUNC02G00740, OPUNC01G23200, OPUNC02G29610, OPUNC02G03990, OPUNC07G13660, OPUNC05G17090, OPUNC02G04030, OPUNC02G23810, EPlOPUG00000004423, OPUNC06G21870, OPUNC03G29710, OPUNC12G12620,
OPUNC05G16720, OPUNC11G12720, OPUNC03G00060, OPUNC12G08860, OPUNC06G02240, OPUNC07G20280, OPUNC08G14160, OPUNC02G11640, OPUNC05G13910, OPUNC08G09750, OPUNC07G22810, OPUNC01G11040, OPUNC06G22090, OPUNC07G11920, OPUNC09G08150, OPUNC03G00050, OPUNC07G23370, OPUNC05G18070, OPUNC11G19710, OPUNC04G08960, EPlOPUG00000000053, OPUNC01G35660, OPUNC07G13850, OPUNC07G06420, OPUNC11G16800,
OPUNC06G24690, OPUNC01G33310, OPUNC07G04750, OPUNC04G05030, OPUNC12G06350, OPUNC04G14510, OPUNC05G17820, OPUNC12G15600, OPUNC01G21260, OPUNC03G09280, OPUNC01G16680, OPUNC08G09080, OPUNC02G28070, OPUNC12G16310, OPUNC01G07320, OPUNC08G01210, OPUNC10G14910, OPUNC03G18370, OPUNC05G05350, OPUNC04G10880, OPUNC03G33640, OPUNC06G19860, OPUNC09G02840, OPUNC03G16380, OPUNC12G11610,
OPUNC06G15890, OPUNC07G03400, OPUNC02G17650, OPUNC04G19490, OPUNC11G08190, OPUNC09G17690, OPUNC12G18430, OPUNC02G15530, OPUNC03G14000, OPUNC08G02610, OPUNC12G14690, OPUNC01G36450, OPUNC02G00840, OPUNC09G01340, OPUNC01G04410, OPUNC07G20970, OPUNC10G08190, OPUNC06G13230, OPUNC11G13730, OPUNC03G05130, OPUNC04G05490, OPUNC04G26430, OPUNC04G24860, OPUNC03G20530, OPUNC02G14180,
OPUNC04G13320, OPUNC01G18410, OPUNC11G13160, OPUNC11G02780, OPUNC11G11210, OPUNC03G08380, OPUNC05G00090, OPUNC02G33630, OPUNC02G11080, OPUNC06G15620, OPUNC11G02200, OPUNC05G09500, EPlOPUG00000000599, OPUNC04G14540, OPUNC08G14840, OPUNC01G18810, EPlOPUG00000000597, OPUNC05G17010, OPUNC03G24940, OPUNC11G07510, OPUNC07G10670, OPUNC03G07670, OPUNC03G16000, OPUNC07G22040, OPUNC04G27890,
OPUNC04G05020, OPUNC06G21820, OPUNC07G14500, OPUNC05G09990, OPUNC06G22590, OPUNC07G11840, OPUNC04G02480, OPUNC06G16050, OPUNC11G00450, OPUNC02G32450, OPUNC03G10620, OPUNC07G02220, OPUNC01G09880, OPUNC07G20110, OPUNC12G07420, OPUNC03G17970, OPUNC05G16930, OPUNC05G17670, OPUNC05G09530, OPUNC03G06560, OPUNC06G02880, OPUNC07G24590, OPUNC02G30340, OPUNC03G36310, OPUNC01G38630,
OPUNC06G22240, OPUNC01G15080, OPUNC02G07090, OPUNC05G17890, OPUNC10G15510, OPUNC03G02800, OPUNC09G03500, OPUNC04G16880, OPUNC05G16020, OPUNC03G38390, OPUNC05G07490, OPUNC01G10100, OPUNC01G19110, OPUNC08G14140, OPUNC09G02100, OPUNC01G26020, OPUNC01G21660, OPUNC12G01680, OPUNC05G01400, OPUNC01G18100, OPUNC08G05440, OPUNC06G08440, OPUNC05G12760, OPUNC03G36330, OPUNC05G05930,
OPUNC03G04490, OPUNC10G12430, OPUNC05G00520, OPUNC06G14480, OPUNC07G23320, OPUNC02G00950, OPUNC12G03490, OPUNC03G07010, OPUNC07G11640, OPUNC07G07000, OPUNC12G01280, OPUNC10G16720, OPUNC02G33430, OPUNC03G37170, OPUNC06G10430, OPUNC07G15400, OPUNC02G05270, OPUNC02G10540, OPUNC04G18150, OPUNC05G05660, OPUNC12G02520, OPUNC08G02480, OPUNC12G17180, OPUNC11G11670, OPUNC08G13280,
OPUNC02G24760, OPUNC03G18410, OPUNC03G16050, OPUNC02G13630, OPUNC11G03180, OPUNC05G25620, OPUNC09G05430, OPUNC02G08300, OPUNC11G13590, OPUNC05G17530, OPUNC01G03030, OPUNC03G20770, OPUNC03G09450, OPUNC01G01860, OPUNC08G18730, OPUNC11G05830, EPlOPUG00000002209, OPUNC09G16570, OPUNC01G32680, OPUNC06G20740, EPlOPUG00000003913, OPUNC06G16440, OPUNC07G01090, OPUNC05G17360, OPUNC03G37130,
OPUNC03G08790, OPUNC06G21720, OPUNC01G06270, OPUNC09G07600, OPUNC03G11360, OPUNC06G04230, OPUNC06G07370, OPUNC07G11680, OPUNC01G31520, OPUNC02G10810, OPUNC10G17770, OPUNC03G37380, OPUNC05G12730, OPUNC01G21640, OPUNC09G03230, OPUNC08G10590, OPUNC05G03610, OPUNC07G15340, OPUNC01G40900, OPUNC08G07360, OPUNC02G19390, OPUNC04G21870, OPUNC03G38730, OPUNC08G20150, OPUNC05G18760,
OPUNC02G17300, OPUNC05G17150, OPUNC01G40060, OPUNC07G08730, OPUNC01G38530, OPUNC10G15620, OPUNC06G03500, OPUNC03G04810, OPUNC02G22250, OPUNC03G25410, OPUNC02G27560, OPUNC01G03970, OPUNC03G17540, EPlOPUG00000000209, OPUNC10G13410, OPUNC04G04650, OPUNC12G04420, OPUNC09G02490, OPUNC01G16290, OPUNC06G18060, OPUNC04G04350, OPUNC06G08110, OPUNC02G28450, OPUNC03G27530, OPUNC05G10270,
OPUNC12G16230, EPlOPUG00000002790, OPUNC04G04980, OPUNC04G16890, OPUNC07G05910, OPUNC05G05250, EPlOPUG00000001266, OPUNC02G31410, OPUNC01G19030, OPUNC09G06730, OPUNC12G12090, OPUNC05G16760, OPUNC08G12890, OPUNC06G08490, OPUNC07G10990, OPUNC04G00160, OPUNC09G02150, OPUNC02G28630, OPUNC01G10960, OPUNC12G12170, OPUNC01G12700, OPUNC11G17030, OPUNC12G16970, OPUNC10G12950, OPUNC09G04950,
OPUNC12G11910, OPUNC05G02610, OPUNC06G00800, OPUNC06G18410, OPUNC11G13790, OPUNC01G35360, OPUNC05G11370, OPUNC09G12200, OPUNC01G08270, OPUNC07G19290, OPUNC04G24980, OPUNC03G12870, OPUNC12G04210, OPUNC02G30200, OPUNC07G07620, OPUNC03G22890, OPUNC06G11750, EPlOPUG00000002804, OPUNC03G11740, OPUNC12G07900, OPUNC01G03110, OPUNC05G10120, OPUNC04G27070, OPUNC12G15100, OPUNC02G33160,
OPUNC10G10890, OPUNC02G24740, OPUNC11G15840, OPUNC06G25160, OPUNC07G11830, OPUNC08G17520, OPUNC11G19770, OPUNC11G13880, OPUNC02G31700, OPUNC03G35680, OPUNC03G14720, OPUNC05G08400, EPlOPUG00000003507, OPUNC04G27980, OPUNC07G06700, OPUNC06G11260, OPUNC10G05050, OPUNC09G07440, OPUNC06G22130, OPUNC01G01020, OPUNC06G04500, OPUNC01G21530, OPUNC01G24130, OPUNC05G13810, OPUNC02G32800,
OPUNC09G03880, OPUNC06G11060, OPUNC05G25110, OPUNC09G03070, OPUNC01G21880, OPUNC09G09130, OPUNC04G12740, OPUNC06G19080, OPUNC07G10970, OPUNC07G09340, OPUNC03G38380, OPUNC04G22910, OPUNC02G00500, OPUNC01G02400, OPUNC05G22930, OPUNC07G11750, OPUNC01G19750, OPUNC08G05590, OPUNC06G16550, OPUNC01G05040, OPUNC08G09810, OPUNC07G12650, OPUNC09G07560, OPUNC05G24210, OPUNC03G12990,
OPUNC11G19830, OPUNC09G10190, OPUNC05G10830, OPUNC03G13900, EPlOPUG00000004508, OPUNC07G20230, OPUNC06G01390, OPUNC02G25970, OPUNC02G01510, OPUNC03G13340, OPUNC03G01030, OPUNC03G24470, OPUNC08G20340, OPUNC01G12920, OPUNC01G11350, OPUNC12G15740, OPUNC07G11410, OPUNC04G22120, OPUNC01G07560, OPUNC05G00620, OPUNC01G28770, OPUNC03G19600, OPUNC04G22900, OPUNC03G18900, OPUNC02G18030,
OPUNC06G06880, OPUNC11G11610, OPUNC10G13970, OPUNC04G19640, OPUNC07G03990, OPUNC02G05060, OPUNC02G28420, OPUNC04G08830, OPUNC09G15420, OPUNC04G11070, OPUNC06G00850, OPUNC04G08620, OPUNC06G18190, OPUNC02G02170, OPUNC05G01040, OPUNC05G22310, OPUNC12G11070, OPUNC07G07650, OPUNC03G25940, OPUNC06G04710, OPUNC05G19250, OPUNC01G04460, OPUNC03G23220, OPUNC10G02670, EPlOPUG00000000255,
OPUNC11G08880, OPUNC08G18200, OPUNC01G37310, OPUNC01G31720, OPUNC12G03680, OPUNC03G06380, OPUNC04G23040, OPUNC11G11260, OPUNC02G06920, EPlOPUG00000003062, OPUNC03G17470, OPUNC01G39390, OPUNC04G05790, OPUNC11G19190, OPUNC03G21270, OPUNC03G32160, OPUNC02G19320, OPUNC04G18510, OPUNC03G00090, OPUNC02G35440, OPUNC03G27250, OPUNC11G13420, OPUNC03G27390, OPUNC10G09510, OPUNC08G19880,
OPUNC01G23330, OPUNC06G18940, OPUNC07G13240, OPUNC01G21560, OPUNC06G15900, OPUNC06G04940, OPUNC01G32520, OPUNC01G03270, OPUNC03G23500, OPUNC12G14450, OPUNC08G19100, OPUNC07G18810, OPUNC07G02050, OPUNC11G10270, OPUNC07G19520, OPUNC03G15780, OPUNC05G22710, EPlOPUG00000000385, OPUNC01G19860, OPUNC10G11110, OPUNC04G16520, OPUNC12G02130, OPUNC03G01970, OPUNC10G00040, OPUNC01G11010,
EPlOPUG00000000062, OPUNC07G04120, OPUNC05G24220, OPUNC03G08900, OPUNC07G19970, OPUNC06G23870, OPUNC09G04740, OPUNC01G44180, OPUNC11G10290, OPUNC12G01620, OPUNC06G13100, OPUNC12G11050, OPUNC02G25140, OPUNC07G19310, OPUNC04G06400, OPUNC09G02700, OPUNC04G13010, OPUNC12G13220, OPUNC05G05110, OPUNC03G15490, OPUNC01G14820, OPUNC04G09140, OPUNC01G42010, OPUNC10G17440, OPUNC04G14570,
OPUNC06G06490, OPUNC02G26230, OPUNC09G00400, OPUNC09G17210, OPUNC02G29660, OPUNC10G03630, OPUNC04G09960, OPUNC04G00860, OPUNC02G08990, OPUNC05G00210, OPUNC03G20150, OPUNC10G17830, OPUNC02G04070, OPUNC03G29490, OPUNC03G07060, OPUNC02G05130, OPUNC09G05130, OPUNC03G03000, OPUNC03G03980, OPUNC04G21020, OPUNC01G06100, EPlOPUG00000004091, OPUNC05G05070, OPUNC09G03990, OPUNC03G27480,
OPUNC11G13580, OPUNC09G06590, OPUNC01G35430, OPUNC03G02310, OPUNC11G06040, OPUNC06G06470, OPUNC04G28350, OPUNC11G10590, OPUNC10G09140, OPUNC03G31370, OPUNC04G11040, OPUNC02G32460, OPUNC02G18540, OPUNC03G20000, OPUNC10G14060, OPUNC09G05810, OPUNC04G18530, OPUNC02G00770, OPUNC03G10510, OPUNC09G06820, OPUNC08G15670, OPUNC02G32130, OPUNC02G20400, OPUNC06G00650, OPUNC09G11920,
OPUNC01G03940, OPUNC04G24330, EPlOPUG00000002717, OPUNC02G15320, OPUNC02G30920, OPUNC12G01880, OPUNC06G11420, OPUNC04G21770, OPUNC04G24670, OPUNC07G08110, OPUNC02G09420, OPUNC02G29720, OPUNC02G11590, OPUNC05G04190, OPUNC11G07080, OPUNC06G13220, OPUNC12G04810, OPUNC12G14610, OPUNC12G14490, OPUNC12G10500, OPUNC10G03560, OPUNC03G20110, OPUNC02G18010, OPUNC04G18130, OPUNC07G22910,
OPUNC01G44720, OPUNC02G01810, OPUNC02G16870, OPUNC01G32170, OPUNC12G04170, OPUNC06G22410, OPUNC02G33600, OPUNC12G17830, OPUNC10G01360, OPUNC06G06750, OPUNC10G04290, OPUNC03G07660, OPUNC07G23280, OPUNC02G25930, OPUNC10G05150, OPUNC11G09210, OPUNC12G03730, OPUNC08G06670, OPUNC03G03540, OPUNC02G05470, OPUNC06G04020, OPUNC06G16650, OPUNC03G11000, OPUNC06G13310, OPUNC08G01490,
OPUNC03G31340, OPUNC08G02090, OPUNC03G22660, OPUNC08G00370, OPUNC01G07620, OPUNC08G17320, OPUNC03G34630, OPUNC02G18180, OPUNC09G01440, OPUNC06G09400, OPUNC07G11980, OPUNC04G13180, OPUNC03G28090, OPUNC04G13480, OPUNC03G31830, OPUNC06G21800, OPUNC05G01250, OPUNC07G12620, OPUNC09G08530, OPUNC03G26390, OPUNC12G17610, OPUNC05G22500, OPUNC05G11120, OPUNC05G08220, OPUNC01G01850,
OPUNC02G00410, OPUNC03G29210, OPUNC07G08560, OPUNC03G07570, OPUNC04G16410, OPUNC01G41690, OPUNC04G01710, OPUNC10G03170, OPUNC01G24400, OPUNC01G39730, OPUNC06G02600, OPUNC08G15520, OPUNC05G24060, OPUNC01G17680, OPUNC12G07230, OPUNC03G33480, OPUNC02G05280, OPUNC05G24930, OPUNC09G13580, OPUNC05G06050, OPUNC12G11430, OPUNC11G17880, OPUNC09G09050, OPUNC02G33970, EPlOPUG00000003238,
OPUNC03G37770, OPUNC10G16390, OPUNC09G04520, OPUNC03G17270, OPUNC06G04100, OPUNC04G26640, OPUNC08G00060, OPUNC11G19590, OPUNC04G23870, OPUNC05G06800, OPUNC09G00110, OPUNC03G05350, OPUNC08G10350, OPUNC05G06260, OPUNC12G16190, OPUNC10G10150, OPUNC09G09700, OPUNC01G07270, OPUNC06G19750, OPUNC05G04070, OPUNC01G02170, OPUNC05G23820, OPUNC02G26500, OPUNC11G16400, OPUNC10G07610,
OPUNC02G34220, OPUNC01G32370, OPUNC01G34010, OPUNC02G30570, OPUNC05G11070, OPUNC01G09740, OPUNC03G14090, OPUNC01G30690, OPUNC05G17260, OPUNC08G14720, OPUNC08G05120, OPUNC02G11620, OPUNC01G08020, OPUNC11G15040, EPlOPUG00000002181, OPUNC07G19280, OPUNC11G05970, OPUNC10G06660, OPUNC12G02090, OPUNC01G00450, OPUNC03G33570, OPUNC02G31290, OPUNC11G07630, OPUNC01G44610, EPlOPUG00000003559

Regulon: OPUNC01G03970 targets
